Nitrogen metabolism - Streptomyces rochei
KEGG pathway srj00910
Organism: Streptomyces rochei (Prokaryotes > Bacteria > Actinomycetota > Streptomyces)
Genes are placed on KEGG's reference pathway by orthology. The organism may not use every step.
Class: Metabolism > Energy metabolism

[Reactions]
- Nitrate <=> Nitrite. Nitrite + Acceptor + H2O <=> Nitrate + Reduced acceptor (R00798, EC 1.7.99.-). Catalysed by nitrate reductase gamma subunit: SRO_7111.
- Nitrate => Nitrite. Nitrate + Hydroquinone <=> Nitrite + Quinone + H2O (R09497, EC 1.7.5.1). Catalysed by nitrate reductase gamma subunit: SRO_7111.
- Ammonia => L-Glutamine. ATP + L-Glutamate + Ammonia <=> ADP + Orthophosphate + L-Glutamine (R00253, EC 6.3.1.2). Catalysed by glutamine synthetase: SRO_1140, SRO_5230, SRO_5252, SRO_5263, SRO_5857.
- L-Glutamate <=> Ammonia. L-Glutamate + NAD+ + H2O <=> 2-Oxoglutarate + Ammonia + NADH + H+ (R00243, EC 1.4.1.2, 1.4.1.3). Catalysed by glutamate dehydrogenase (NAD(P)+): SRO_1177; glutamate dehydrogenase: SRO_4493.
- L-Glutamate <=> Ammonia. L-Glutamate + NADP+ + H2O <=> 2-Oxoglutarate + Ammonia + NADPH + H+ (R00248, EC 1.4.1.13, 1.4.1.3). Catalysed by glutamate dehydrogenase (NAD(P)+): SRO_1177; glutamate synthase (NADPH) large chain: SRO_5441; glutamate synthase (NADPH) small chain: SRO_5442, SRO_5500.
- L-Glutamine => L-Glutamate. 2 L-Glutamate + NADP+ <=> L-Glutamine + 2-Oxoglutarate + NADPH + H+ (R00114, EC 1.4.1.13). Catalysed by glutamate synthase (NADPH) large chain: SRO_5441; glutamate synthase (NADPH) small chain: SRO_5442, SRO_5500.
- CO2 => HCO3-. HCO3- + H+ <=> CO2 + H2O (R10092, EC 4.2.1.1). Catalysed by carbonic anhydrase: SRO_0618, SRO_1754, SRO_4406, SRO_5370, SRO_7333.
- HCO3- + Cyanate => Carbamate. Cyanate + H+ + HCO3- <=> CO2 + Carbamate (R03546, EC 4.2.1.104). Catalysed by cyanate lyase: SRO_0617.
- 2-Nitropropane => Nitrite. Ethylnitronate + Oxygen + Reduced FMN <=> Acetaldehyde + Nitrite + FMN + H2O (R00025, EC 1.13.12.16). Catalysed by nitronate monooxygenase: SRO_4902.
